A KEGG organism pathway
Organism: Shewanella sediminis (Prokaryotes > Bacteria > other Gammaproteobacteria > Shewanella)
Projected from a reference pathway through KEGG orthologs, so not all of it need apply to this organism.

Reactions
  O-1-Alk-1-enyl-2-acyl-sn-glycero-3-phosphoethanolamine => 1-(1-Alkenyl)-sn-glycero-3-phosphoethanolamine. O-1-Alk-1-enyl-2-acyl-sn-glycero-3-phosphoethanolamine + H2O <=> 1-(1-Alkenyl)-sn-glycero-3-phosphoethanolamine + Carboxylate (R07379, EC 3.1.1.4). Catalysed by phospholipase A1/A2: Ssed_0681.
  1-Radyl-2-acyl-sn-glycero-3-phosphocholine => 1-Organyl-2-lyso-sn-glycero-3-phosphocholine. 1-Radyl-2-acyl-sn-glycero-3-phosphocholine + H2O <=> 1-Organyl-2-lyso-sn-glycero-3-phosphocholine + Carboxylate (R07387, EC 3.1.1.4). Catalysed by phospholipase A1/A2: Ssed_0681.
  Acylglycerone phosphate => O-Alkylglycerone phosphate. Acylglycerone phosphate + Long-chain alcohol <=> O-Alkylglycerone phosphate + Long-chain acid anion (R04311, EC 2.5.1.26). Catalysed by alkyldihydroxyacetonephosphate synthase: Ssed_0594.

The pathway described above: Ether lipid metabolism - Shewanella sediminis
KEGG pathway sse00565
Class: Metabolism > Lipid metabolism
